Pathway: O-Antigen repeat unit biosynthesis - Agromyces marinus
KEGG pathway amau00542
Organism: Agromyces marinus (Prokaryotes > Bacteria > Actinomycetota > Agromyces)
The steps and any description are KEGG's general ones. This genome's genes are matched to them by orthology.
Only part of this genome's gene assignments is listed here.
Class: Metabolism > Glycan biosynthesis and metabolism

[Genes]
- wecA (DSM26151_10170): Decaprenyl-phosphate N-acetylglucosaminephosphotransferase [K02851; EC 2.7.8.33, 2.7.8.35]
